D-ribose degradation in Vagococcus zengguangii

Class: Carbohydrate metabolism. Proteins placed by automatic annotation (unreviewed entries).

Sub-pathway: D-ribose 5-phosphate from beta-D-ribopyranose
Step 1 of 2: D-ribose pyranase (EC 5.4.99.62). Genes: rbsD (FA707_06580, A0A4D7CY16)
  beta-D-ribopyranose = beta-D-ribofuranose [RHEA:25432]
Step 2 of 2: ribokinase (EC 2.7.1.15). Genes: rbsK (FA707_06585, A0A4D7CWG2)
  D-ribose + ATP = D-ribose 5-phosphate + ADP + H(+) [RHEA:13697]
